Pathway: DNA replication - Sphaerospermopsis kisseleviana
KEGG pathway skv03030
Organism: Sphaerospermopsis kisseleviana (Prokaryotes > Bacteria > Cyanobacteriota > Sphaerospermopsis)
The steps and any description are KEGG's general ones. This genome's genes are matched to them by orthology.
Only part of this genome's gene assignments is listed here.
Class: Genetic Information Processing > Replication and repair

## Genes
- NIES73_48690: DNA ligase, NAD-dependent [K01972; EC 6.5.1.2]
- NIES73_35900: replicative DNA helicase [K02314; EC 5.6.2.3]
- NIES73_47160: DNA primase [K02316; EC 2.7.7.101]
- NIES73_31890: DNA polymerase I [K02335; EC 2.7.7.7]
- NIES73_04010: nucleic acid-binding OB-fold tRNA\/helicase-type protein [K02337; EC 2.7.7.7]
- NIES73_08370: DNA polymerase III alpha subunit [K02337; EC 2.7.7.7]
- NIES73_37820: DNA polymerase IF1 subunit beta [K02338; EC 2.7.7.7]
- NIES73_50370: DNA polymerase III beta subunit [K02338; EC 2.7.7.7]
- NIES73_43240: DNA polymerase III subunit delta [K02340; EC 2.7.7.7]
- NIES73_50460: DNA polymerase III subunit delta [K02340; EC 2.7.7.7]
- NIES73_01970: DNA polymerase III subunit delta' [K02341; EC 2.7.7.7]
- NIES73_50470: DNA polymerase III subunit delta' [K02341; EC 2.7.7.7]
- dnaQ (NIES73_19780): (GenBank) putative DNA polymerase III epsilon chain [K02342; EC 2.7.7.7]
- NIES73_43780: DNA polymerase III subunit gamma\/tau [K02343; EC 2.7.7.7]
- NIES73_50380: DNA polymerase III gamma and tau subunits [K02343; EC 2.7.7.7]
- NIES73_10520: ribonuclease H [K03469; EC 3.1.26.4]
- NIES73_29240: ribonuclease H [K03470; EC 3.1.26.4]
